Pathway: Aminoacyl-tRNA biosynthesis - Paenibacillus macerans
KEGG pathway pmae00970
Organism: Paenibacillus macerans (Prokaryotes > Bacteria > Bacilli > Paenibacillus)
Genes are placed on KEGG's reference pathway by orthology. The organism may not use every step.
Only part of this genome's gene assignments is listed here.
Class: Genetic Information Processing > Translation

Reactions:
* L-Tyrosine => L-Tyrosyl-tRNA(Tyr). ATP + L-Tyrosine + tRNA(Tyr) <=> AMP + Diphosphate + L-Tyrosyl-tRNA(Tyr) (R02918, EC 6.1.1.1). Catalysed by tyrosyl-tRNA synthetase: tyrS (LMZ02_14580), tyrS (LMZ02_25830).
* L-Alanine => L-Alanyl-tRNA. ATP + L-Alanine + tRNA(Ala) <=> AMP + Diphosphate + L-Alanyl-tRNA (R03038, EC 6.1.1.7). Catalysed by alanyl-tRNA synthetase: LMZ02_15520, alaS (LMZ02_28885).
* L-Arginine => L-Arginyl-tRNA(Arg). ATP + L-Arginine + tRNA(Arg) <=> AMP + Diphosphate + L-Arginyl-tRNA(Arg) (R03646, EC 6.1.1.19). Catalysed by arginyl-tRNA synthetase: argS (LMZ02_06120), argS (LMZ02_15145).
* L-Asparagine => L-Asparaginyl-tRNA(Asn). ATP + L-Asparagine + tRNA(Asn) <=> AMP + Diphosphate + L-Asparaginyl-tRNA(Asn) (R03648, EC 6.1.1.22). Catalysed by asparaginyl-tRNA synthetase: asnS (LMZ02_24305).
* L-Asparaginyl-tRNA(Asn) => L-Aspartyl-tRNA(Asn). L-Asparaginyl-tRNA(Asn) + L-Glutamate + Orthophosphate + ADP <=> L-Aspartyl-tRNA(Asn) + L-Glutamine + ATP + H2O (R04212, EC 6.3.5.6). Catalysed by aspartyl-tRNA(Asn)/glutamyl-tRNA(Gln) amidotransferase subunit A: gatA (LMZ02_00320); aspartyl-tRNA(Asn)/glutamyl-tRNA(Gln) amidotransferase subunit B: gatB (LMZ02_00315); aspartyl-tRNA(Asn)/glutamyl-tRNA(Gln) amidotransferase subunit C: gatC (LMZ02_00325).
* L-Cysteine => L-Cysteinyl-tRNA(Cys). ATP + L-Cysteine + tRNA(Cys) <=> AMP + Diphosphate + L-Cysteinyl-tRNA(Cys) (R03650, EC 6.1.1.16). Catalysed by cysteinyl-tRNA synthetase: cysS (LMZ02_01375).
* L-Glutamate => L-Glutamyl-tRNA(Gln). ATP + L-Glutamate + tRNA(Gln) <=> AMP + Diphosphate + L-Glutamyl-tRNA(Gln) (R03651, EC 6.1.1.24). Catalysed by nondiscriminating glutamyl-tRNA synthetase: gltX (LMZ02_01390).
* L-Glutamine => Glutaminyl-tRNA. ATP + L-Glutamine + tRNA(Gln) <=> AMP + Diphosphate + Glutaminyl-tRNA (R03652, EC 6.1.1.18). Catalysed by glutaminyl-tRNA synthetase: LMZ02_02600.
* Glutaminyl-tRNA => L-Glutamyl-tRNA(Gln). Glutaminyl-tRNA + L-Glutamate + Orthophosphate + ADP <=> L-Glutamyl-tRNA(Gln) + L-Glutamine + ATP + H2O (R03905, EC 6.3.5.7). Catalysed by aspartyl-tRNA(Asn)/glutamyl-tRNA(Gln) amidotransferase subunit A: gatA; aspartyl-tRNA(Asn)/glutamyl-tRNA(Gln) amidotransferase subunit B: gatB; aspartyl-tRNA(Asn)/glutamyl-tRNA(Gln) amidotransferase subunit C: gatC.
* Glycine => Glycyl-tRNA(Gly). ATP + Glycine + tRNA(Gly) <=> AMP + Diphosphate + Glycyl-tRNA(Gly) (R03654, EC 6.1.1.14). Catalysed by glycyl-tRNA synthetase alpha chain: glyQ (LMZ02_26510); glycyl-tRNA synthetase beta chain: glyS (LMZ02_26505).
* L-Histidine => L-Histidyl-tRNA(His). ATP + L-Histidine + tRNA(His) <=> AMP + Diphosphate + L-Histidyl-tRNA(His) (R03655, EC 6.1.1.21). Catalysed by histidyl-tRNA synthetase: hisS (LMZ02_28980).
* L-Isoleucine => L-Isoleucyl-tRNA(Ile). ATP + L-Isoleucine + tRNA(Ile) <=> AMP + Diphosphate + L-Isoleucyl-tRNA(Ile) (R03656, EC 6.1.1.5). Catalysed by isoleucyl-tRNA synthetase: ileS (LMZ02_26160).
* L-Leucine => L-Leucyl-tRNA. ATP + L-Leucine + tRNA(Leu) <=> AMP + Diphosphate + L-Leucyl-tRNA (R03657, EC 6.1.1.4). Catalysed by leucyl-tRNA synthetase: leuS (LMZ02_26830).
* L-Lysine => L-Lysyl-tRNA. ATP + L-Lysine + tRNA(Lys) <=> AMP + Diphosphate + L-Lysyl-tRNA (R03658, EC 6.1.1.6). Catalysed by lysyl-tRNA synthetase, class II: lysS (LMZ02_05945).
* L-Methionine => L-Methionyl-tRNA. ATP + L-Methionine + tRNA(Met) <=> AMP + Diphosphate + L-Methionyl-tRNA (R03659, EC 6.1.1.10). Catalysed by methionyl-tRNA synthetase: metG (LMZ02_25340).
* L-Methionyl-tRNA + 10-Formyltetrahydrofolate <=> Tetrahydrofolate + N-Formylmethionyl-tRNA (R03940, EC 2.1.2.9). Catalysed by methionyl-tRNA formyltransferase: fmt (LMZ02_25665).
* L-Phenylalanine => L-Phenylalanyl-tRNA(Phe). ATP + L-Phenylalanine + tRNA(Phe) <=> AMP + Diphosphate + L-Phenylalanyl-tRNA(Phe) (R03660, EC 6.1.1.20). Catalysed by phenylalanyl-tRNA synthetase alpha chain: pheS (LMZ02_14050); phenylalanyl-tRNA synthetase beta chain: pheT (LMZ02_14055).
* L-Proline => L-Prolyl-tRNA(Pro). ATP + L-Proline + tRNA(Pro) <=> AMP + Diphosphate + L-Prolyl-tRNA(Pro) (R03661, EC 6.1.1.15). Catalysed by prolyl-tRNA synthetase: proS (LMZ02_23330), LMZ02_25305.
* L-Serine => L-Seryl-tRNA(Ser). ATP + L-Serine + tRNA(Ser) <=> AMP + Diphosphate + L-Seryl-tRNA(Ser) (R03662, EC 6.1.1.11). Catalysed by seryl-tRNA synthetase: serS (LMZ02_03720), serS (LMZ02_05995).
* L-Threonine => L-Threonyl-tRNA(Thr). ATP + L-Threonine + tRNA(Thr) <=> AMP + Diphosphate + L-Threonyl-tRNA(Thr) (R03663, EC 6.1.1.3). Catalysed by threonyl-tRNA synthetase: thrS (LMZ02_14190), thrS (LMZ02_19865).
* L-Tryptophan => L-Tryptophanyl-tRNA(Trp). ATP + L-Tryptophan + tRNA(Trp) <=> AMP + Diphosphate + L-Tryptophanyl-tRNA(Trp) (R03664, EC 6.1.1.2). Catalysed by tryptophanyl-tRNA synthetase: trpS (LMZ02_31350).
* L-Valine => L-Valyl-tRNA(Val). ATP + L-Valine + tRNA(Val) <=> AMP + Diphosphate + L-Valyl-tRNA(Val) (R03665, EC 6.1.1.9). Catalysed by valyl-tRNA synthetase: LMZ02_29380.
* L-Aspartate => L-Aspartyl-tRNA(Asp). tRNA(Asp) + L-Aspartate + ATP <=> L-Aspartyl-tRNA(Asp) + Diphosphate + AMP (R05577, EC 6.1.1.12). Catalysed by aspartyl-tRNA synthetase: aspS (LMZ02_28975).
* L-Glutamate => L-Glutamyl-tRNA(Glu). tRNA(Glu) + L-Glutamate + ATP <=> L-Glutamyl-tRNA(Glu) + Diphosphate + AMP (R05578, EC 6.1.1.17, 6.1.1.24). Catalysed by glutamyl-tRNA synthetase: gluQRS (LMZ02_22910); nondiscriminating glutamyl-tRNA synthetase: gltX.
* L-Serine => L-Seryl-tRNA(Sec). ATP + L-Serine + tRNA(Sec) <=> AMP + Diphosphate + L-Seryl-tRNA(Sec) (R08218, EC 6.1.1.11). Catalysed by seryl-tRNA synthetase: serS.

Other genes on the map:
* LMZ02_29590: tRNA-Arg [K14219]
* LMZ02_06255: tRNA-Asp [K14221]
* LMZ02_00190: tRNA-Cys [K14222]
* LMZ02_00270: tRNA-Ile [K14227]
* LMZ02_06265: tRNA-Tyr [K14236]
